Organism: Homo sapiens
Evidence: text mining, prediction, high-throughput screens or automatic expansion of pathway diagrams; not curated as such by hand

Text-mined or predicted regulation:
- Transcription factors without a cited paper, each regulates transcription of [this gene product]: CEBPA, CTCF, E2F4, EGR1, ESR1, FOS, HNF4A, MITF, SOX2, STAT1, TAL1, TFAP2C, VDR [PAZAR, DoRothEA confidence D]; EP300, JUND [ENCODE-distal]; ETS1, KMT2A, MBD1 [ReMap, DoRothEA confidence D]; FOXA1 [ENCODE-proximal, PAZAR, DoRothEA confidence D]; GATA2 [ARACNe-GTEx, ENCODE-distal, PAZAR, DoRothEA confidence D]; PAX5, RAD21 [ENCODE-proximal]

Target: FAM43A
Identifier: Q8N2R8
Protein name: Protein FAM43A